Organism: Zavarzinia aquatilis. Proteins placed by automatic annotation (unreviewed entries).

Sub-pathway: isocitrate from oxaloacetate
Step 1 of 2: citrate synthase (unknown stereospecificity) (EC 2.3.3.16); citrate (Si)-synthase (EC 2.3.3.1). Genes: gltA (DKG74_02465, A0A317EHM4)
  oxaloacetate + acetyl-CoA + H2O = citrate + CoA + H(+) [RHEA:16845]
Step 2 of 2: aconitate hydratase (EC 4.2.1.3); 2-methylisocitrate dehydratase (EC 4.2.1.99). Genes: acnA (DKG74_14975, A0A317DZS2)
  citrate = D-threo-isocitrate [RHEA:10336]
  (2S,3R)-3-hydroxybutane-1,2,3-tricarboxylate = 2-methyl-cis-aconitate + H2O [RHEA:17941]

Sub-pathway: succinate from succinyl-CoA (ligase route)
Step 1 of 1: succinate--CoA ligase (ADP-forming) (EC 6.2.1.5); succinate--CoA ligase (GDP-forming) (EC 6.2.1.4). Genes: sucD (DKG74_09075, A0A317EBE0)
  succinate + ATP + CoA = succinyl-CoA + ADP + phosphate [RHEA:17661]
  GTP + succinate + CoA = succinyl-CoA + GDP + phosphate [RHEA:22120]
Step 1 of 1: succinate--CoA ligase (ADP-forming) (EC 6.2.1.5); succinate--CoA ligase (GDP-forming) (EC 6.2.1.4); malate--CoA ligase (EC 6.2.1.9). Genes: sucC (DKG74_09070, A0A317EAX8)
  succinate + ATP + CoA = succinyl-CoA + ADP + phosphate [RHEA:17661]
  GTP + succinate + CoA = succinyl-CoA + GDP + phosphate [RHEA:22120]
  (S)-malate + ATP + CoA = (S)-malyl-CoA + ADP + phosphate [RHEA:26193]

Sub-pathway: fumarate from succinate (eukaryal route)
Step 1 of 1: succinate dehydrogenase (EC 1.3.5.1). Genes: DKG74_08710 (A0A317EB57), DKG74_08715 (A0A317EDG9)
  a quinone + succinate = fumarate + a quinol [RHEA:40523]

Sub-pathway: (S)-malate from fumarate
Step 1 of 1: fumarate hydratase (EC 4.2.1.2). Genes: fumC (DKG74_18925, A0A317DX84)
  (S)-malate = fumarate + H2O [RHEA:12460]

Not placed at a step:
Other members. Genes: sdhD (DKG74_08720, A0A317EBS9)

Pathway: tricarboxylic acid cycle (carbohydrate metabolism) in Zavarzinia aquatilis.
